L-homocysteine biosynthesis in Pseudotamlana carrageenivorans

Class: Amino-acid biosynthesis. Proteins placed by automatic annotation (unreviewed entries).

Sub-pathway: L-homocysteine from S-adenosyl-L-homocysteine
Step 1 of 1: adenosylhomocysteinase (EC 3.13.2.1). Genes: ahcY (C1A40_09075, A0A2I7SI90)
  S-adenosyl-L-homocysteine + H2O = L-homocysteine + adenosine [RHEA:21708]
